Organism: Bordetella genomosp. 12. Proteins placed by automatic annotation (unreviewed entries).

Member: 6-carboxytetrahydropterin synthase (EC 4.1.2.50). Genes: CAL22_11555 (A0A261VMS1)
  7,8-dihydroneopterin 3'-triphosphate + H2O = 6-carboxy-5,6,7,8-tetrahydropterin + triphosphate + acetaldehyde + 2 H(+) [RHEA:27966]
Member: 7-carboxy-7-deazaguanine synthase (EC 4.3.99.3). Genes: queE (CAL22_11550, A0A261VNA2)
  6-carboxy-5,6,7,8-tetrahydropterin + H(+) = 7-carboxy-7-carbaguanine + NH4(+) [RHEA:27974]
Member: 7-cyano-7-deazaguanine synthase (EC 6.3.4.20). Genes: queC (CAL22_19285, A0A261VDL4)
  7-carboxy-7-carbaguanine + NH4(+) + 2 ATP = 7-cyano-7-carbaguanine + 2 AMP + 2 diphosphate + 2 H(+) [RHEA:27982]

Pathway: 7-cyano-7-deazaguanine biosynthesis (purine metabolism) in Bordetella genomosp. 12.
